Protein homeostasis > protein quality control > smallHsp holdase chaperone activities > class-C-III protein
Malus domestica, MapMan bin assignment (PLAZA 5.0)

Identifier: 19.1.8.3
Parent bin: Protein homeostasis > protein quality control > smallHsp holdase chaperone activities

Genes assigned to this bin (1):
- MD17G1151000
